1-deoxy-D-xylulose 5-phosphate biosynthesis in Yoonia vestfoldensis SKA53

Class: Metabolic intermediate biosynthesis. Proteins placed by automatic annotation (unreviewed entries).

Sub-pathway: 1-deoxy-D-xylulose 5-phosphate from D-glyceraldehyde 3-phosphate and pyruvate
Step 1 of 1: 1-deoxy-D-xylulose-5-phosphate synthase (EC 2.2.1.7). Genes: dxs (SKA53_10754, A3V1Q0), dxs (SKA53_12383, A3V2Q1)
  D-glyceraldehyde 3-phosphate + pyruvate + H(+) = 1-deoxy-D-xylulose 5-phosphate + CO2 [RHEA:12605]
